A KEGG organism pathway
Organism: Temnothorax longispinosus (Eukaryotes > Animals > Insects > Hymenoptera)
The steps and any description are KEGG's general ones. This genome's genes are matched to them by orthology.
Only part of this genome's gene assignments is listed here.

[Reaction sequence 1]
Step 1: [Protein]-L-serine => (Xyl)1 (Ser)1. UDP-D-xylose + [Protein]-L-serine <=> UDP + G00154 (R05925, EC 2.4.2.26). Catalysed by protein xylosyltransferase: Oxt (139811985).
Step 2: (Xyl)1 (Ser)1 => (Gal)1 (Xyl)1 (Ser)1. UDP-D-galactose + G00154 <=> UDP + G00155 (R05926, EC 2.4.1.133). Catalysed by xylosylprotein 4-beta-galactosyltransferase: Beta4galt7 (139808872).
Step 3: (Gal)1 (Xyl)1 (Ser)1 => (Gal)2 (Xyl)1 (Ser)1. UDP-D-galactose + G00155 <=> UDP + G00156 (R05927, EC 2.4.1.134). Catalysed by galactosylxylosylprotein 3-beta-galactosyltransferase: Beta3galtii (139814452).
Step 4: (Gal)2 (Xyl)1 (Ser)1 => (Gal)2 (GlcA)1 (Xyl)1 (Ser)1. UDP-D-glucuronate + G00156 <=> UDP + G00157 (R05928, EC 2.4.1.135). Catalysed by galactosylgalactosylxylosylprotein 3-beta-glucuronosyltransferase 3: Glcat-i (139811830).

[Reaction sequence 2 (genes listed for only part of it)]
Step 1: (Gal)2 (GlcA)1 (Xyl)1 (Ser)1 => (Gal)2 (GalNAc)1 (GlcA)1 (Xyl)1 (Ser)1. Reaction R05929.
Step 2: (Gal)2 (GalNAc)1 (GlcA)1 (Xyl)1 (Ser)1 => (Gal)2 (GalNAc)1 (GlcA)2 (Xyl)1 (Ser)1. UDP-D-glucuronate + G00158 <=> UDP + G00159 (R05931, EC 2.4.1.226). Catalysed by chondroitin polymerizing factor: Chpf (139820168); chondroitin sulfate synthase: Chsy (139813331).
Step 3: (Gal)2 (GalNAc)1 (GlcA)2 (Xyl)1 (Ser)1 => (Gal)2 (GalNAc)2 (GlcA)2 (Xyl)1 (Ser)1. UDP-N-acetyl-D-galactosamine + G00159 <=> UDP + G00160 (R05932, EC 2.4.1.175). Catalysed by chondroitin polymerizing factor: Chpf; chondroitin sulfate synthase: Chsy.

The pathway described above: Glycosaminoglycan biosynthesis - chondroitin sulfate / dermatan sulfate - Temnothorax longispinosus
KEGG pathway tln00532
Class: Metabolism > Glycan biosynthesis and metabolism

[Modules complete in this genome]
  Glycosaminoglycan biosynthesis, linkage tetrasaccharide (M00057)
